Organism: Neptunomonas marina. Proteins placed by automatic annotation (unreviewed entries).

Sub-pathway: 7,8-diaminononanoate from 8-amino-7-oxononanoate (SAM route)
Step 1 of 1: adenosylmethionine--8-amino-7-oxononanoate transaminase (EC 2.6.1.62). Genes: bioA (EOE65_12030, A0A437Q760)
  (8S)-8-amino-7-oxononanoate + S-adenosyl-L-methionine = S-adenosyl-4-methylsulfanyl-2-oxobutanoate + (7R,8S)-7,8-diammoniononanoate [RHEA:16861]

Sub-pathway: biotin from 7,8-diaminononanoate
Step 1 of 2: dethiobiotin synthase (EC 6.3.3.3). Genes: bioD (EOE65_12080, A0A437Q766)
  (7R,8S)-7,8-diammoniononanoate + CO2 + ATP = (4R,5S)-dethiobiotin + ADP + phosphate + 3 H(+) [RHEA:15805]
Step 2 of 2: biotin synthase (EC 2.8.1.6). Genes: bioB (EOE65_12060, A0A437Q785)
  (4R,5S)-dethiobiotin + (sulfur carrier)-SH + 2 reduced [2Fe-2S]-[ferredoxin] + 2 S-adenosyl-L-methionine = (sulfur carrier)-H + biotin + 2 5'-deoxyadenosine + 2 L-methionine + 2 oxidized [2Fe-2S]-[ferredoxin] [RHEA:22060]

Not placed at a step:
Member: malonyl-[acyl-carrier protein] O-methyltransferase (EC 2.1.1.197). Genes: bioC (EOE65_12075, A0A437Q7K9)
  malonyl-[ACP] + S-adenosyl-L-methionine = malonyl-[ACP] methyl ester + S-adenosyl-L-homocysteine [RHEA:17105]
Member: 8-amino-7-oxononanoate synthase (EC 2.3.1.47). Genes: bioF (EOE65_12065, A0A437Q779)
  6-carboxyhexanoyl-[ACP] + L-alanine + H(+) = (8S)-8-amino-7-oxononanoate + holo-[ACP] + CO2 [RHEA:42288]

Pathway: biotin biosynthesis (cofactor biosynthesis) in Neptunomonas marina.
